Organism: Streptococcus troglodytae. Proteins placed by automatic annotation (unreviewed entries).

Member: tRNA uracil 4-sulfurtransferase (EC 2.8.1.4). Genes: thiI (SRT_12990, A0A1L7LKB9)
  [ThiI sulfur-carrier protein]-S-sulfanyl-L-cysteine + a uridine in tRNA + 2 reduced [2Fe-2S]-[ferredoxin] + ATP + H(+) = [ThiI sulfur-carrier protein]-L-cysteine + a 4-thiouridine in tRNA + 2 oxidized [2Fe-2S]-[ferredoxin] + AMP + diphosphate [RHEA:24176]
  [ThiS sulfur-carrier protein]-C-terminal Gly-Gly-AMP + S-sulfanyl-L-cysteinyl-[cysteine desulfurase] + AH2 = [ThiS sulfur-carrier protein]-C-terminal-Gly-aminoethanethioate + L-cysteinyl-[cysteine desulfurase] + A + AMP + 2 H(+) [RHEA:43340]

Pathway: thiamine diphosphate biosynthesis (cofactor biosynthesis) in Streptococcus troglodytae.
